# LOC105170045 targets

Organism: Sesamum indicum
Source: PlantRegMap
Method: promoter motif matches that lie in conserved elements or pass the FunTFBS conservation filter

Targets with a functional binding site (FunTFBS) (5):
LOC105157896, LOC105158580, LOC105167840, LOC105175592, TRNAE-CUC

Targets with a motif in a conserved element (57):
LOC105157268, LOC105157513, LOC105157888, LOC105157958, LOC105158529, LOC105158746, LOC105158857, LOC105159287, LOC105159304, LOC105159376, LOC105160195, LOC105161000, LOC105161004, LOC105161109, LOC105161278, LOC105161613, LOC105161790, LOC105162176, LOC105162461, LOC105162579, LOC105163243, LOC105164495, LOC105165843, LOC105166092, LOC105166513,
LOC105167266, LOC105168024, LOC105168109, LOC105168850, LOC105169465, LOC105169547, LOC105169775, LOC105170065, LOC105171312, LOC105172177, LOC105172274, LOC105173939, LOC105174114, LOC105174325, LOC105174448, LOC105174814, LOC105174929, LOC105175069, LOC105175579, LOC105176051, LOC105176726, LOC105178230, LOC105178298, LOC105178407, LOC105178952,
LOC105179827, LOC105180120, LOC105180127, LOC105180133, matK, rps14, tRNA-Ile

Product: NAC domain-containing protein 40
